# Protein modification > phosphorylation > CAMK protein kinase superfamily > SNF1-related SnRK1 kinase complex > regulatory subunit beta

Organism: Triticum dicoccoides
Source: MapMan bin assignment (PLAZA 5.0)

Genes assigned to this bin (7):
LOC119285537 TRIDC1AG045860 TRIDC1BG000060 TRIDC1BG051920 TRIDC2AG011390 TRIDC2BG014030 TRIDC4BG034480

Identifier: 18.4.5.1.2
Parent bin: Protein modification > phosphorylation > CAMK protein kinase superfamily > SNF1-related SnRK1 kinase complex
